Glycoside Hydrolase family GH5_4
================================

CAZy family.
Mechanism: Retaining e
Clan: GH-A
3D Structure Status: ( β / α ) 8 barrel
Catalytic Nucleophile/Base: Glu (experimental)
Catalytic Proton Donor: Glu (experimental)
Note: Once known as cellulase family A; many members have been assigned to subfamilies as described by Aspeborg et al. (2012) BMC Evol Biol. 12(1):186 (PMID: 22992189).

Activities (name, then the residues and bonds around the reacting bond, then the reactant):
EC 3.2.1.4: cellulose endo-b-1,4-glucosidase bDGlcp 1,4 bDGlcp 1,4 bDGlcp 1,4 bDGlcp H2O
EC 3.2.1.6: MLG endo-b-1,3/4-glucosidase bDGlcp 1,3/4 bDGlcp 1,3/4 bDGlcp 1,3/4 bDGlcp H2O
EC 3.2.1.8: xylan endo-b-1,4-xylosidase bDXylp 1,4 bDXylp 1,4 bDXylp 1,4 bDXylp H2O
EC 3.2.1.73: MLG endo-b-1,4-glucosidase bDGlcp 1,3/4 bDGlcp 1,4 bDGlcp 1,3/4 bDGlcp H2O
EC 3.2.1.78: mannan endo-b-1,4-mannosidase bDManp 1,4 bDManp 1,4 bDManp 1,4 bDManp H2O
EC 3.2.1.150: reducing end xyloglucan exo-b-1,4-glucobiosidase (aDXylp-1,6)bDGlcp 1,4 (aDXylp-1,6)bDGlcp 1,4 (aDXylp-1,6)bDGlcp 1,4 DGlcp] H2O
EC 3.2.1.151: xyloglucan endo-b-1,4-glucosidase (aDXylp-1,6)bDGlcp 1,4 bDGlcp 1,4 (aDXylp-1,6)bDGlcp 1,4 (aDXylp-1,6)bDGlcp H2O
EC 3.2.1.-: MLG endo-b-1,3-glucosidase bDGlcp 1,3/4 bDGlcp 1,3 bDGlcp 1,3/4 bDGlcp H2O
EC 3.2.1.-: glucomannan endo-b-1,4-glucosidase bDManp 1,4 bDGlcp 1,4 bDGlcp 1,4 bDManp H2O
Characterized enzymes:
glucomannanase (AceceDRAFT_0142), EC 3.2.1.- - Acetivibrio cellulolyticus; GenBank WP_010248927.1; UniProt A0A5S8WF61; PDB 6MQ4
endo-β-1,4-glucanase E (CelE; EgE; CtCE2) (Cel5C), EC 3.2.1.4, 3.2.1.8, 3.2.1.- - Acetivibrio thermocellus; GenBank AAA23224.1; UniProt P10477; PDB 4IM4
endoglucanase (BlCel5B; BLi01882; BL01230) (Cel5B), EC 3.2.1.4 - Bacillus licheniformis DSM 13 = ATCC 14580; GenBank AAU40777.1; UniProt Q65JI7; PDB 4YZP, 4YZT
cellulase (CelB), EC 3.2.1.4 - Bacillus sp. BG-CS10; GenBank ADD62401.1; UniProt D4P8C6; PDB 5E09, 5E0C, 5XRC
endo-xyloglucanase (BcGH5; BACCELL_02631), EC 3.2.1.151 - Bacteroides cellulosilyticus DSM 14838; GenBank EEF89776.1; UniProt E2NEB7
endo-xyloglucanase (BfGH5; HMPREF9446_01793), EC 3.2.1.151 - Bacteroides fluxus YIT 12057; GenBank EGF57191.1; UniProt F3PST1
endo-xyloglucanase (CelA; BoGH5A; BoGH5; BACOVA_02653; Bovatus_03072), EC 3.2.1.151 - Bacteroides ovatus ATCC 8483; GenBank ALJ47680.1; UniProt A0A1Y4PV28, A7LXT7; PDB 3ZMR
endo-xyloglucanase (BuGH5; BuGH5A; BACUNI_00321), EC 3.2.1.151 - Bacteroides uniformis ATCC 8492; GenBank EDO56034.1; UniProt A0ABC9NH89, A7UYE9
endo-xyloglucanase (BuGH5B; BACUNI_03803), EC 3.2.1.151 - Bacteroides uniformis ATCC 8492; GenBank EDO52192.1; UniProt A0ABC9N669, A7V886
endo-cellulase (AC2aCel5A) (Cel5A), EC 3.2.1.4 - Bacteroidetes bacterium AC2a; GenBank AIJ19564.1; UniProt A0A076MPD7; PDB 4YHE
endo-β-1,4-glucanase 1 (End1;EglI;EGI), EC 3.2.1.4 - Butyrivibrio fibrisolvens H17C; GenBank CAA35574.1; UniProt P20847
β-1,3-1,4-glucanase / lichenase (F32EG5), EC 3.2.1.6 - Caldicellulosiruptor sp. F32; GenBank AGM71677.1; UniProt R9RX81; PDB 4X0V, 5H4R
endoglucanase / xylanase (CGSCsYakCAS_09989) (Cel5A), EC 3.2.1.4, 3.2.1.8 - Cellulosilyticum ruminicola CGMCC 1.5065; GenBank ACZ98591.1; UniProt D2KFI9
endo-xyloglucanase (CjGH5E; CJA_3337) (Cel5E), EC 3.2.1.151 - Cellvibrio japonicus Ueda107; GenBank ACE83841.1; UniProt B3PF23
endo-xyloglucanase (CjGH5D; CJA_3010) (Cel5D), EC 3.2.1.151 - Cellvibrio japonicus Ueda107; GenBank ACE84905.1; UniProt B3PD52; PDB 5OYC, 5OYD, 5OYE, 6HA9, 6HAA, 8OZ1
endo-xyloglucanase (CjGH5F; CJA_2959) (Cel5F), EC 3.2.1.151 - Cellvibrio japonicus Ueda107; GenBank ACE86198.1; UniProt B3PCP9
endo-/exo-type cellulase (CelEdx16), EC 3.2.1.4 - Clostridiaceae bacterium AN-C16-KBRB; GenBank ADK66823.1; UniProt E0A3Q5
glucomannanase (CAC0826), EC 3.2.1.151, 3.2.1.- - Clostridium acetobutylicum ATCC 824; GenBank AAK78802.1; UniProt Q97KU0; PDB 6PZ7
endo-β-1,4-glucanase / xylanase B (EngB; Clocel_1150), EC 3.2.1.4, 3.2.1.8 - Clostridium cellulovorans 743B; GenBank AAA23231.1; UniProt C5RHC3, P28621
endo-β-1,4-glucanase / xylanase D (EngD), EC 3.2.1.4, 3.2.1.8 - Clostridium cellulovorans ATCC 35269; GenBank AAA23233.1; UniProt P28623; PDB 3ICG, 3NDY, 3NDZ
endo-β-1,4-glucanase E / dual cellulase-mannanase (EngE), EC 3.2.1.4, 3.2.1.- - Clostridium cellulovorans ATCC 35269; GenBank AAD39739.1; UniProt D9SV64, Q9XD99; PDB 6UI3
endo-β-1,4-glucanase (CelA), EC 3.2.1.4 - Clostridium longisporum; GenBank AAC37035.1; UniProt P54937; PDB 6Q1I
endo-xyloglucanase (DgGH5; HMPREF9455_00295), EC 3.2.1.151 - Dysgonomonas gadei ATCC BAA-286; GenBank EGJ99262.1; UniProt F5IT78
endoglucanase (EcCel5A) (Cel5A), EC 3.2.1.4 - Eubacterium cellulosolvens 5; GenBank BAE46390.1; UniProt Q3LHN3
Fisuc_3081 / FSU_0347, EC 3.2.1.4 - Fibrobacter succinogenes subsp. succinogenes S85; GenBank ACX76661.1; UniProt C9RQB4
endo-β-1,4-glucanase G (CelG;Fisuc_0897;FSU_1346), EC 3.2.1.4 - Fibrobacter succinogenes subsp. succinogenes S85; GenBank AAB38548.1; UniProt C9RNQ8, Q47916
endoglucanase (GE40) (fragment), EC 3.2.1.4 - Geobacillus thermodenitrificans T81; GenBank ATG84593.1; UniProt A0A291I5R3
β-glucanase (CelB; BhCel5B; BH0603) (Cel5B), EC 3.2.1.4 - Halalkalibacterium halodurans C-125; GenBank BAB04322.1; UniProt Q9KF82; PDB 4V2X
endo-1,4-glucanase I (EGI), EC 3.2.1.4 - Hominimerdicola alba F-40; GenBank AAA26469.1; UniProt P16216
endo-1,4-glucanase V (EgV), EC 3.2.1.4, 3.2.1.8, 3.2.1.73 - Hominimerdicola alba F-40; GenBank BAA92146.1; UniProt Q9LCC5
β-1,4-endoglucanase VII (EgVII) (Cel5D), EC 3.2.1.4 - Hominimerdicola alba F-40; GenBank BAA92430.1; UniProt Q9LCC4
endo-β-1,4-glucanase A (CelA;EgA), EC 3.2.1.4, 3.2.1.8 - Hominimerdicola alba SY3; GenBank AAA26467.1; UniProt P23660, Q59733
endo-β-1,4-glucanase B (CelB;EgB), EC 3.2.1.4 - Hominimerdicola alba SY3; GenBank CAA38693.1; UniProt P23661
endo-β-1,4-glucanase (CpCel5C; Cphy_2058) (Cel5C), EC 3.2.1.4 - Lachnoclostridium phytofermentans ISDg; GenBank ABX42426.1; UniProt A9KIH4
endo-β-1,4-glucanase A (CelA), EC 3.2.1.4 - Paenibacillus barcinonensis BP-23; GenBank CAA73113.1; UniProt O08342
endo-β-1,4-glucanase B (CelB;EG-B), EC 3.2.1.4 - Paenibacillus lautus PL236; GenBank AAA22408.1; UniProt P23550
xyloglucanase (XG5; PpXG5), EC 3.2.1.151 - Paenibacillus pabuli; GenBank AAR65335.1; UniProt H9KVH3; PDB 2JEP, 2JEQ
cellulase 5B (Cel5B), EC 3.2.1.4 - Paenibacillus polymyxa GS01; GenBank ABV08876.1; UniProt A9Q742
xyloglucanase (XEG5) (Xeg5), EC 3.2.1.151 - Paenibacillus sp. KM21; GenBank BAE44526.1; UniProt Q3MUH8
bifunctioanl xyloglucanase / mixed-linkage β-glucanase (Pgl5A), EC 3.2.1.151 - Paenibacillus sp. S09; GenBank QAT96393.1; UniProt A0A410SKQ2
endo-β-1,4-glucanase (Cel5A), EC 3.2.1.4 - Paenibacillus xylanilyticus KJ-03; GenBank AFC68970.1; UniProt H9A9K4
endo-xyloglucanase (Bacsa_0886), EC 3.2.1.151 - Phocaeicola salanitronis DSM 18170; GenBank ADY35478.1; UniProt F0R2T3; PDB 6WQY
endo-β-1,4-glucanase A (CelA; Cca; EG-3C; RceCel5A; Ccel_1099) (Cel5A), EC 3.2.1.4 - Ruminiclostridium cellulolyticum H10; GenBank AAA23221.1; UniProt P17901; PDB 1EDG
glucomannanase (RUM_05520), EC 3.2.1.- - Ruminococcus champanellensis 18P13 = JCM 17042; GenBank CBL16772.1; UniProt D4LAX7; PDB 6WQP, 6WQV
endo-β-1,4-glucanase (GH5A;RUM_02800) (Cel5A), EC 3.2.1.4 - Ruminococcus champanellensis 18P13 = JCM 17042; GenBank CBL16523.1; UniProt D4LA78
endo-β-1,4-glucanase A (EndA), EC 3.2.1.4 - Ruminococcus flavefaciens 17; GenBank CAB05881.1; UniProt O05143, Q53302
glucomannanase (RfGH5-1/2), EC 3.2.1.- - Ruminococcus flavefaciens FD-1; GenBank WP_009984467.1; UniProt A0A8I3B056; PDB 6XSU
endo-β-1,4-glucanase 5D (Sde_2636) (Cel5D), EC 3.2.1.4 - Saccharophagus degradans 2-40; GenBank ABD81896.1; UniProt Q21HD3
cellulase (EngV) (fragment), EC 3.2.1.4 - Salinivibrio sp. NTU-05; GenBank ACJ71329.1; UniProt B8XGR7
mixed-linkage β-glucanase/xyloglucanase (Orf4; CMCase; PbrCel5A; PBR_0368) (Cel5A), EC 3.2.1.73, 3.2.1.151 - Segatella bryantii B14; GenBank AAC97596.1; UniProt D8DY19, O06842, Q44878; PDB 3L55, 3VDH, 5D9M, 5D9N, 5D9O, 5D9P, 6D2W
MLG endo-β-1,3-glucosidase (NQ544_01010), EC 3.2.1.- - Segatella copri DSM 18205; GenBank UWP52527.1; UniProt D1PD14; PDB 9BJX, 9BMK
endoxylanase (GH5H), EC 3.2.1.8 - uncultured bacterium; GenBank AMO13178.1; UniProt A0A140HJ13
endocellulase (GH5E), EC 3.2.1.4 - uncultured bacterium; GenBank AMO13175.1; UniProt A0A127JB79
endocellulase (GH5G), EC 3.2.1.4 - uncultured bacterium; GenBank AMO13177.1; UniProt A0A140HJ12
endocellulase (GH5C), EC 3.2.1.4 - uncultured bacterium; GenBank AMO13173.1; UniProt A0A140HJ08
endocellulase / endoxylanase (GH5F), EC 3.2.1.4, 3.2.1.8 - uncultured bacterium; GenBank AMO13176.1; UniProt A0A140HJ11
xyloglucan-specific endo-β-1,4-glucanase (XEG5A) (Xeg5A), EC 3.2.1.151 - uncultured bacterium; GenBank ACZ54907.1; UniProt D2K7Z0; PDB 4W84, 4W85, 4W86, 4W87, 4W88, 4W89
bifunctional endo-β-1,4-mannanase / β-1,3-1,4-glucanase (MNXEG), EC 3.2.1.73 - uncultured bacterium; GenBank ADA62505.1; UniProt D2KKK4
exo-xyloglucanase (XEG5B) (Xeg5B), EC 3.2.1.150 - uncultured bacterium; GenBank ADB44000.1; UniProt D2XML9; PDB 4W8A, 4W8B
cellulase (CL1;C0001), EC 3.2.1.4 - uncultured bacterium; GenBank ADD82896.1; UniProt D4PAK6
endo-β-1,3(4)-glucanase (EXO02C10-ORF13;En5), EC 3.2.1.6 - uncultured bacterium; GenBank AEV59735.1; UniProt G9BYB6, S4VGU8, S4VGV3, S4VJK3, S4VJK8, S4VMG2, S4VMG6
endo-β-1,4-glucanase (En3;CMC6A4-ORF12), EC 3.2.1.4 - uncultured bacterium; GenBank AEV59725.1; UniProt G9BYA6
cellulase (Exo2b;EXO02C10-ORF14), EC 3.2.1.4 - uncultured bacterium; GenBank AEV59736.1; UniProt G9BYB7
cellulase (YBcontig404-00027-37), EC 3.2.1.4 - uncultured bacterium; GenBank ADU86901.1; UniProt H2BCH0
cellulase (YBcontig310-00038-19), EC 3.2.1.4 - uncultured bacterium; GenBank ADU86902.1; UniProt H2BCH1
endo-β-1,4-glucanase (YBcontig310-00424-17), EC 3.2.1.4 - uncultured bacterium; GenBank ADU86909.1; UniProt H2BCH8; PDB 6XSO
cellulase-xylanase A (Cel5A), EC 3.2.1.4, 3.2.1.8 - uncultured bacterium; GenBank AFO64636.1; UniProt I7D7K5
cellulase-xylanase B (Cel5B), EC 3.2.1.4, 3.2.1.8 - uncultured bacterium; GenBank AFO64637.1; UniProt I7CY19
endoglycosidase (GH6248) (Cel5A), EC 3.2.1.4, 3.2.1.8 - uncultured bacterium; GenBank ABB46200.1; UniProt Q283N5
bifunctional endoglucanase/glucomannanase (ZFEG1801), EC 3.2.1.4, 3.2.1.78 - uncultured bacterium; GenBank XWN54151.1
endoglucanase, EC 3.2.1.4 - uncultured bacterium Contig33; GenBank AHF24998.1; UniProt W0FJI5
endoglucanase, EC 3.2.1.4 - uncultured bacterium Contig783; GenBank AHF24720.1; UniProt W0FP00
endoglucanase (partial), EC 3.2.1.4 - uncultured bacterium Contigcl_8; GenBank AHF25528.1; UniProt W0FKV0
r_06-02, EC 3.2.1.4 - uncultured bacterium r_06; GenBank AFN57700.1; UniProt I6YKE5
endoglucanase (GH5_h), EC 3.2.1.4, 3.2.1.78 - uncultured Bacteroidota bacterium; GenBank AIT97141.1; UniProt A0A097KUR6
endoglucanase (GH5_g), EC 3.2.1.73 - uncultured Bacteroidota bacterium; GenBank AIT97140.1; UniProt A0A097KUQ0
endoglucanase (Cel1; GC_Cel1), EC 3.2.1.4, 3.2.1.151 - uncultured Dictyoglomus sp.; GenBank QRN45942.1; UniProt A0A891XJN2
xylanase / endoglucanase (PRU_2231), EC 3.2.1.4, 3.2.1.8 - Xylanibacter ruminicola 23; GenBank AAC36862.1; UniProt D5EV54, Q45397
endoglucanase (CelA;BrEND), EC 3.2.1.4 - Xylanibacter ruminicola AR20 1814455A 4
endo-β-1,3-1,4-glucanase (EngA; ZgEngA; zobellia_208), EC 3.2.1.6 - Zobellia galactanivorans DsijT; GenBank CAZ94281.1; UniProt G0L8Z3; PDB 6GL0, 6GL2
xyloglucan-specific endo-β-1,4-glucanase (Xeg5A; AO090003001590) (Xeg5A), EC 3.2.1.151 - Aspergillus oryzae RIB40; GenBank EIT83526.1; UniProt I8IVP5, Q2UJ63, Q2UJ64; PDB 9L3D, 9L3J, 9L3O, 9L3P
endoglucanase (Epi2), EC 3.2.1.4 - Epidinium caudatum; GenBank BAC57893.1; UniProt Q86S92
endo-β-1,4-glucanase (Epi3) (probable fragment), EC 3.2.1.4 - Epidinium caudatum; GenBank BAA76394.1; UniProt Q9XXV3
CMCase (Cmc-06) (Cel5A), EC 3.2.1.4 - Epidinium ecaudatum; GenBank CAH69214.1; UniProt Q5F324
endo-β-1,4-glucanase A (CelA), EC 3.2.1.4 - Neocallimastix frontalis; GenBank AAC63094.1; UniProt Q01409
endo-β-1,4-glucanase B (CelB), EC 3.2.1.4 - Neocallimastix patriciarum; GenBank AAE59927.1; UniProt Q12647
endo-β-1,4-glucanase D (CelD;W5-CelD;W5C-P) (Cel5D), EC 3.2.1.4, 3.2.1.8 - Neocallimastix patriciarum W5; GenBank AAC06321.1; UniProt O59943
endo-β-1,4-glucanase (CelB2) (fragment), EC 3.2.1.4 - Orpinomyces joyonii SG4; GenBank AAB69348.1; UniProt O13334
endo-β-1,4-glucanase (CelB29), EC 3.2.1.4 - Orpinomyces joyonii SG4; GenBank AAB69347.1; UniProt O13333
endo-β-1,4-glucanase B (CelB), EC 3.2.1.4 - Orpinomyces sp. PC-2; GenBank AAD04193.1; UniProt P78719
endo-β-1,4-glucanase E (CelE), EC 3.2.1.4 - Orpinomyces sp. PC-2; GenBank AAC05164.1; UniProt Q9HFE0
endoglucanase 5C (PdCel5C) (Cel5C), EC 3.2.1.4 - Penicillium decumbens 114-2; GenBank AFG25592.1; UniProt H9TUB0
endoglucanase A (CelA;EglA) (partial), EC 3.2.1.4 - Piromyces rhizinflatus 2301; GenBank AAF00074.2; UniProt Q9URH5; PDB 3AYR, 3AYS
endoglucanase (Egl-1) (Cel5B), EC 3.2.1.4 - Piromyces rhizinflatus 2301; GenBank AAD43818.1; UniProt Q9Y870
endoglucanase 5A (Cel5A) (Cel5A), EC 3.2.1.4, 3.2.1.73 - Piromyces sp. equi; GenBank CAB92326.1; UniProt Q9P867
endo-xyloglucanase (Type 1-7.1;partial), EC 3.2.1.151 - uncultured bovine rumen ciliate; GenBank AEQ16450.1; UniProt G5DDB8; PDB 6XRK
endoglucanase / xylanase (CelA;RuCelA), EC 3.2.1.73 - uncultured microorganism; GenBank ADK55024.1; UniProt E2DQY5
cellulase (BT-01) (partial), EC 3.2.1.4 - uncultured microorganism; GenBank ADR64663.1; UniProt E5F2K8
cellulase (Umcel5B29;UmCel5B_29), EC 3.2.1.4 - uncultured microorganism; GenBank AEK98797.1; UniProt G0Z5J9
cellulase (Cel14b22), EC 3.2.1.4 - uncultured microorganism; GenBank AFQ39736.1; UniProt M4HLK8
cellulase (Cel28A), EC 3.2.1.4 - uncultured microorganism; GenBank AHW46443.1; UniProt X5CIW4
β-glucanase (RuCelA;C29-2), EC 3.2.1.4 - uncultured microorganism; GenBank ACA61132.1; UniProt B1PLH5
β-glucanase (C35-2), EC 3.2.1.4 - uncultured microorganism; GenBank ACA61135.1; UniProt B1PLH8
β-glucanase (C67-1), EC 3.2.1.4 - uncultured microorganism; GenBank ACA61137.1; UniProt B1PLI0
β-glucanase (C5614-1), EC 3.2.1.4 - uncultured microorganism; GenBank ACA61140.1; UniProt B1PLI3
β-glucanase (DC2-4), EC 3.2.1.4 - uncultured microorganism; GenBank ACA61145.1; UniProt B1PLI8
β-glucanase (DC3-1), EC 3.2.1.4 - uncultured microorganism; GenBank ACA61149.1; UniProt B1PLJ2
β-glucanase (DC23-3), EC 3.2.1.73 - uncultured microorganism; GenBank ACA61160.1; UniProt B1PLK3
β-glucanase, EC 3.2.1.6 - uncultured organism; GenBank ADD61809.1; UniProt D9ZEQ5
β-glucanase, EC 3.2.1.4 - uncultured organism; GenBank ADD61911.1; UniProt D9ZF07
SARM_0071 / 181694_69520 / TX-1, EC 3.2.1.4 - uncultured organism; GenBank ADX05742.1; UniProt E9NSP7
SARM_0034 / 694713_55880 / TW-39, EC 3.2.1.4 - uncultured organism; GenBank ADX05705.1; UniProt E9NSL0
SARM_0032 / 558318_19410 / MH-20, EC 3.2.1.4 - uncultured organism; GenBank ADX05703.1; UniProt E9NSK8
SARM_0017 / 3953955_161040 / TW-49, EC 3.2.1.4 - uncultured organism; GenBank ADX05688.1; UniProt E9NSJ3
SARM_0084 / 0_04358 / TW-56 (fragment; probable frameshift), EC 3.2.1.4 - uncultured organism; GenBank ADX05760.1; UniProt E9NSR5
SARM_0063 / 2527869_58630 / TW-33, EC 3.2.1.4 - uncultured organism; GenBank ADX05734.1; UniProt A0A076MPD7, E9NSN9; PDB 4YHG
SARM_0058 / 2395619_81340 / TW-44, EC 3.2.1.4 - uncultured organism; GenBank ADX05729.1; UniProt E9NSN4
β-glucanase (RR.01;RR.01-2), EC 3.2.1.73 - unidentified microorganism; GenBank CAJ19135.1; UniProt Q2YI68
β-glucanase (RR.02-2;BglC), EC 3.2.1.73 - unidentified microorganism; GenBank CAJ19139.1; UniProt Q2YI64
β-glucanase (RR.06;RR.06-1;BglC), EC 3.2.1.73 - unidentified microorganism; GenBank CAJ19140.1; UniProt Q2YI63
glucanase (RR.10;RR.10-1), EC 3.2.1.73 - unidentified microorganism; GenBank CAJ19146.1; UniProt Q2YI57
glucanase (RR.14;RR.14-2) (Cel5A), EC 3.2.1.4 - unidentified microorganism; GenBank CAJ19151.1; UniProt Q2YI52
endo-β-1,4-glucanase (UmCel28;CC1), EC 3.2.1.4 - unidentified microorganism; GenBank ABX76045.1; UniProt A9UGW1
endoglucanase (UmCelE2;EC2), EC 3.2.1.4 - unidentified microorganism; GenBank ABX76046.1; UniProt A9UGW2
endoglucanase (UmCelS15;SC1) (fragment), EC 3.2.1.4 - unidentified microorganism; GenBank ABX76048.1; UniProt A9UGW4
endoglucanase (UmCelC23;CC2), EC 3.2.1.4 - unidentified microorganism; GenBank ABX76050.1; UniProt A9UGW6